Carbohydrate-active enzymes of one genome, by CAZy family (locus or protein name [GenBank protein]).
Glycoside Hydrolases (GH) in 50 proteins; GlycosylTransferases (GT) in 48 proteins; Polysaccharide Lyases (PL) in 2 proteins; Carbohydrate Esterases (CE) in 5 proteins; Carbohydrate-Binding Modules (CBM) in 10 proteins

GH1 (4): NMD01_07010 [XEJ00481.1]; NMD01_00215 [XEI99225.1]; NMD01_04275 (BglA) [XEI99978.1]; NMD01_05225 [XEJ00157.1]
GH2 (1): NMD01_19430 [XEI98114.1]
GH3 (2): NMD01_08685 (BglX) [XEJ00784.1]; NMD01_14705 (NagZ) [XEI97238.1]
GH4 (1): NMD01_14080 [XEI97124.1]
GH13 (4): NMD01_11875 [XEJ01357.1]; NMD01_09765 (AmyA) [XEJ00982.1]; NMD01_00810 (MalS) [XEI99340.1]; NMD01_22140 (TreC) [XEI98614.1]
GH18 (1): NMD01_14295 [XEI97163.1]
GH19 (4): NMD01_23415 [XEI98849.1]; NMD01_11435 [XEJ01282.1]; NMD01_05900 [XEJ00281.1]; NMD01_15595 [XEI97404.1]
GH23 (4): NMD01_06405 (MltF) [XEJ00363.1]; NMD01_21490 (SltY) [XEI98496.1]; NMD01_10855 (EmtA) [XEJ01179.1]; NMD01_04015 (MltC) [XEI99930.1]
GH23+CBM50+CBM50 (1): NMD01_20400 (MltD) [XEI98292.1]
GH24 (3): NMD01_01060 (fragment) [XEI99387.1]; NMD01_16660 [XEI97604.1]; NMD01_10425 [XEJ01102.1]
GH31 (2): NMD01_16960 [XEI97661.1]; NMD01_00375 (YicI) [XEI99255.1]
GH32 (1): NMD01_19820 [XEI98189.1]
GH37 (2): NMD01_10870 [XEJ01182.1]; NMD01_01075 [XEI99389.1]
GH43 (1): NMD01_20905 [XEI98382.1]
GH65 (1): NMD01_11910 [XEJ01364.1]
GH73 (1): NMD01_14930 (FlgJ) [XEI97279.1]
GH77 (1): NMD01_01545 (MalQ) [XEI99479.1]
GH102 (1): NMD01_04705 (MltA) [XEJ00057.1]
GH103 (1): NMD01_05300 (MltB) [XEJ00172.1]
GH105 (1): NMD01_10095 [XEJ01040.1]
GH127 (1): NMD01_00740 [XEI99326.1]
GH186 (2): NMD01_15090 (MdoG) [XEI97308.1]; NMD01_12270 [XEJ01428.1]
GHnc (4): NMD01_00100 [XEI99202.1]; NMD01_26005 [XEJ01974.1]; NMD01_00815 [XEI99341.1]; NMD01_14845 (YceG) [XEI97262.1]
GT2 (11): NMD01_05605 [XEJ00227.1]; NMD01_09050 (WcaA) [XEJ00853.1]; NMD01_08060 (ArnC) [XEJ00666.1]; NMD01_04455 (PgaC) [XEJ00011.1]; NMD01_09070 (WcaE) [XEJ00857.1]; NMD01_20190 [XEI98253.1]; NMD01_00590 [XEI99297.1]; NMD01_15085 (MdoH) [XEI97307.1]; NMD01_15445 [XEI97375.1]; NMD01_19715 (fragment) [XEI98168.1]; NMD01_00555 [XEI99290.1]
GT2+GT25 (1): NMD01_20185 [XEI98252.1]
GT4 (7): NMD01_09095 (WcaI) [XEJ00862.1]; NMD01_09125 (WcaL) [XEJ00867.1]; NMD01_00525 [XEI99284.1]; NMD01_05610 [XEJ00228.1]; NMD01_09170 [XEJ00876.1]; NMD01_05615 [XEJ00229.1]; NMD01_09150 [XEJ00872.1]
GT5 (1): NMD01_01505 (GlgA) [XEI99471.1]
GT8 (3): NMD01_00545 [XEI99288.1]; NMD01_00540 [XEI99287.1]; NMD01_00535 [XEI99286.1]
GT9 (3): NMD01_00570 (RfaF) [XEI99293.1]; NMD01_00565 (RfaC) [XEI99292.1]; NMD01_00550 (RfaQ) [XEI99289.1]
GT19 (1): NMD01_20545 (LpxB) [XEI98315.1]
GT20 (1): NMD01_09980 (OtsA) [XEJ01019.1]
GT26 (1): NMD01_24910 (RffM) [XEI99107.1]
GT28 (1): NMD01_21005 (MurG) [XEI98402.1]
GT30 (1): NMD01_00520 (WaaA) [XEI99283.1]
GT35 (3): NMD01_01540 (MalP) [XEI99478.1]; NMD01_16865 (GlgP) [XEI97642.1]; NMD01_01510 (GlgP) [XEI99472.1]
GT51 (4): NMD01_20725 (MrcB) [XEI98350.1]; NMD01_06625 (PbpC) [XEJ00406.1]; NMD01_02570 (MtgA) [XEI99663.1]; NMD01_01645 (MrcA) [XEI99497.1]
GT56 (1): NMD01_24920 [XEI99109.1]
GT83 (1): NMD01_08045 (ArnT) [XEJ00663.1]
GT119 (2): NMD01_17855 (MrdB) [XEI97819.1]; NMD01_21010 (FtsW) [XEI98403.1]
GT120 (1): NMD01_24915 (WzyE) [XEI99108.1]
GT121 (1): NMD01_00560 [XEI99291.1]
GT122 (1): NMD01_09145 [XEJ00871.1]
GTnc (2): NMD01_16095 [XEI97502.1]; NMD01_09060 (WcaC) [XEJ00855.1]
PL17 (1): NMD01_10985 (fragment) [XEJ01202.1]
PLnc (1): NMD01_10990 [XEJ01203.1]
CE4+GH153 (1): NMD01_04450 (PgaB) [XEJ00010.1]
CE8 (1): NMD01_17225 [XEI97713.1]
CE9 (2): NMD01_17695 (NagA) [XEI97795.1]; NMD01_02955 (NagA) [XEI99736.1]
CE11 (1): NMD01_20975 (LpxC) [XEI98396.1]
CBM5+GH18 (2): NMD01_01935 [XEI99548.1]; NMD01_03420 [XEI99823.1]
CBM34+GH13 (1): NMD01_19125 (MalZ) [XEI98058.1]
CBM48+GH13 (2): NMD01_01490 (GlgB) [XEI99468.1]; NMD01_01495 (GlgX) [XEI99469.1]
CBM50 (4): NMD01_10190 (MepM) [XEJ01058.1]; NMD01_04365 (ActS) [XEI99993.1]; NMD01_05005 (NlpD) [XEJ00114.1]; NMD01_05485 (LysM) [XEJ00203.1]

The entry described above is Citrobacter cronae OT84.